Organism: Pseudofulvimonas gallinarii. Proteins placed by automatic annotation (unreviewed entries).

Sub-pathway: acetoacetate from (S)-3-hydroxy-3-methylglutaryl-CoA
Step 1 of 1: hydroxymethylglutaryl-CoA lyase (EC 4.1.3.4). Genes: EDC25_11525 (A0A4V2UVR8)
  (3S)-3-hydroxy-3-methylglutaryl-CoA = acetoacetate + acetyl-CoA [RHEA:24404]

Pathway: (S)-3-hydroxy-3-methylglutaryl-CoA degradation (metabolic intermediate metabolism) in Pseudofulvimonas gallinarii.
